# Phenylalanine metabolism - Stieleria neptunia
KEGG pathway snep00360
Organism: Stieleria neptunia (Prokaryotes > Bacteria > Planctomycetota > Stieleria)
The steps and any description are KEGG's general ones. This genome's genes are matched to them by orthology.
Class: Metabolism > Amino acid metabolism

Reactions
  Phenylacetic acid => Phenylacetyl-CoA. ATP + Phenylacetic acid + CoA <=> AMP + Diphosphate + Phenylacetyl-CoA (R02539, EC 6.2.1.30). Catalysed by phenylacetate-CoA ligase: paaK (Enr13x_71350).
  Phenylpyruvate <=> L-Phenylalanine. L-Phenylalanine + 2-Oxoglutarate <=> Phenylpyruvate + L-Glutamate (R00694, EC 2.6.1.57, 2.6.1.9). Catalysed by histidinol-phosphate aminotransferase: hisC (Enr13x_68130); aromatic-amino-acid transaminase: aspC_3 (Enr13x_78130).
  D-Phenylalanine => Phenylpyruvate. D-Phenylalanine + H2O + Quinone <=> Phenylpyruvate + Ammonia + Hydroquinone (R01374, EC 1.4.5.1). Catalysed by D-amino-acid dehydrogenase: dadA (Enr13x_22870).
  D-Phenylalanine <=> Phenylpyruvate. D-Phenylalanine + 2-Oxoglutarate <=> Phenylpyruvate + D-Glutamate (R01582, EC 2.6.1.21). Catalysed by D-alanine transaminase: dat (Enr13x_47990).
  L-Phenylalanine => 2-Phenylacetamide. L-Phenylalanine + Oxygen <=> 2-Phenylacetamide + CO2 (R00698, EC 1.11.1.21). Catalysed by catalase-peroxidase: katG (Enr13x_13190).
